One subsystem of Chlorella Ohadii GEM (fayazsoleymani/c_ohadii_GEM), a genome-scale metabolic model of Chlorella ohadii: 10 reactions and 3 genes.
The model file names no subsystems; reactions are grouped by the subsystem or pathway that their identifiers have in BiGG, VMH, KEGG or MetaCyc, so a group may be only a fragment of its pathway.

- [GL0201] DG(18:1(9Z)/16:0), prokaryotic [chloroplast] + UDP-alpha-D-galactose [chloroplast] + 6.71957e-05 prot_KAI7843901.1 [0] → [GL0501] MGDG(18:1(9Z)/16:0), prokaryotic [chloroplast] + H+ [chloroplast] + UDP [chloroplast]. monogalactosyldiacylglycerol synthase, encoded by KAI7838470.1.
- [GL0501] MGDG(18:1(9Z)/16:0), prokaryotic + UDP-alpha-D-galactose → [GL0501] DGDG(18:1(9Z)/16:0), prokaryotic + H+ + UDP in the chloroplast. digalactosyldiacylglycerol synthase, encoded by KAI7836746.1.
- [GL0201] DG(18:0/16:0), prokaryotic [chloroplast] + UDP-alpha-D-galactose [chloroplast] + 0.000197842 prot_KAI7843901.1 [0] → [GL0501] MGDG(18:0/16:0), prokaryotic [chloroplast] + H+ [chloroplast] + UDP [chloroplast]. monogalactosyldiacylglycerol synthase, encoded by KAI7838470.1.
- [GL0501] MGDG(18:0/16:0), prokaryotic [chloroplast] + UDP-alpha-D-galactose [chloroplast] + 0.000105019 prot_KAI7845853.1 [0] → [GL0501] DGDG(18:0/16:0), prokaryotic [chloroplast] + H+ [chloroplast] + UDP [chloroplast]. digalactosyldiacylglycerol synthase, encoded by KAI7836746.1.
- [GL0501] MGDG(18:1(9Z)/16:1(7Z)), prokaryotic + UDP-alpha-D-galactose → [GL0501] DGDG(18:1(9Z)/16:1(7Z)), prokaryotic + H+ + UDP in the chloroplast. digalactosyldiacylglycerol synthase, encoded by KAI7836746.1.
- [GL0501] MGDG(18:1(9Z)/16:2(7Z,10Z)), prokaryotic + UDP-alpha-D-galactose → [GL0501] DGDG(18:1(9Z)/16:2(7Z,10Z)), prokaryotic + H+ + UDP in the chloroplast. digalactosyldiacylglycerol synthase, encoded by KAI7836746.1.
- [GL0501] MGDG(18:1(9Z)/16:3(7Z,10Z,13Z)), prokaryotic + UDP-alpha-D-galactose → [GL0501] DGDG(18:1(9Z)/16:3(7Z,10Z,13Z)), prokaryotic + H+ + UDP in the chloroplast. digalactosyldiacylglycerol synthase, encoded by KAI7836746.1.
- [GL0501] MGDG(18:2(9Z,12Z)/16:4(4Z,7Z,10Z,13Z)), prokaryotic + UDP-alpha-D-galactose → [GL0501] DGDG(18:2(9Z,12Z)/16:4(4Z,7Z,10Z,13Z)), prokaryotic + H+ + UDP in the chloroplast. digalactosyldiacylglycerol synthase, encoded by KAI7836746.1.
- (S)-2-aceto-2-hydroxybutanoate [chloroplast] → (S)-2-aceto-2-hydroxybutanoate [cytoplasm]. tRXN_2-ACETO-2-HYDROXY-BUTYRATE_ch_cy, no gene assigned.
- 2 Reduced-ferredoxins + 2 H+ + oxygen + 1-(9Z-octadecenoyl)-2-(7Z,10Z-hexadecadienoyl)-3-O-beta-D-galactosyl-sn-glycerol → 2 Oxidized-ferredoxins + 2 H2O + 1-(9Z-octadecenoyl)-2-(7Z,10Z,13Z-hexadecatrienoyl)-3-O-beta-D-galactosyl-sn-glycerol in the thylakoidPlastid. sn-2 acyl-lipid omega-3 desaturase, chloroplastic_thylakoidPlastid, encoded by KAI7841385.1. Closed in the default model.

Genes: KAI7838470.1, KAI7836746.1, KAI7841385.1

Subsystem: galactolipid synthesis, prokaryotic pathway